# Steroid biosynthesis - Kwoniella bestiolae
KEGG pathway kbi00100
Organism: Kwoniella bestiolae (Eukaryotes > Fungi > Basidiomycetes > Tremellomycetes)
Derived from the reference map by orthology, which does not show that the pathway is active here.
Class: Metabolism > Lipid metabolism

[Ergocalciferol biosynthesis, FPP => ergosterol/ergocalciferol (module M00102, complete in this genome)]
Step 1: trans,trans-Farnesyl diphosphate => Presqualene diphosphate. 2 trans,trans-Farnesyl diphosphate <=> Diphosphate + Presqualene diphosphate (R00702, EC 2.5.1.21). Catalysed by farnesyl-diphosphate farnesyltransferase: I302_102292 (30205383).
Step 2: Presqualene diphosphate => Squalene. Presqualene diphosphate + NADPH + H+ <=> Diphosphate + Squalene + NADP+ (R02872, EC 2.5.1.21). Catalysed by farnesyl-diphosphate farnesyltransferase: I302_102292.
Step 3: Squalene => (S)-2,3-Epoxysqualene. Squalene + Oxygen + [Reduced NADPH---hemoprotein reductase] <=> (S)-2,3-Epoxysqualene + [Oxidized NADPH---hemoprotein reductase] + H2O (R02874, EC 1.14.14.17). Catalysed by squalene monooxygenase: I302_106466 (30210676).
Step 4: (S)-2,3-Epoxysqualene <=> Lanosterol (R03199, EC 5.4.99.7). Catalysed by lanosterol synthase: I302_106761 (30210372).
Step 5: Lanosterol => 4,4-Dimethyl-5alpha-cholesta-8,14,24-trien-3beta-ol. Lanosterol + 3 [Reduced NADPH---hemoprotein reductase] + 3 Oxygen <=> 4,4-Dimethyl-5alpha-cholesta-8,14,24-trien-3beta-ol + Formate + 3 [Oxidized NADPH---hemoprotein reductase] + 4 H2O (R05640, EC 1.14.14.154). Catalysed by sterol 14alpha-demethylase: I302_105700 (30209219).
Step 6: 4,4-Dimethyl-5alpha-cholesta-8,14,24-trien-3beta-ol => 14-Demethyllanosterol. 14-Demethyllanosterol + NADP+ <=> 4,4-Dimethyl-5alpha-cholesta-8,14,24-trien-3beta-ol + NADPH + H+ (R05639, EC 1.3.1.70). Catalysed by Delta14-sterol reductase: I302_105723 (30209242).
Step 7: 14-Demethyllanosterol => 4alpha-Methylzymosterol-4-carboxylate. 14-Demethyllanosterol + 6 Ferrocytochrome b5 + 3 Oxygen + 6 H+ <=> 4alpha-Methylzymosterol-4-carboxylate + 6 Ferricytochrome b5 + 4 H2O (R07509, EC 1.14.18.9). Catalysed by methylsterol monooxygenase: I302_104361 (30207468).
Step 8: 4alpha-Methylzymosterol-4-carboxylate => 3-Keto-4-methylzymosterol. 4alpha-Methylzymosterol-4-carboxylate + NADP+ <=> 3-Keto-4-methylzymosterol + NADPH + H+ + CO2 (R07494, EC 1.1.1.170). Catalysed by sterol-4alpha-carboxylate 3-dehydrogenase (decarboxylating): I302_100473 (30208245).
Step 9: 3-Keto-4-methylzymosterol => 4alpha-Methylzymosterol. 3-Keto-4-methylzymosterol + NADPH + H+ <=> 4alpha-Methylzymosterol + NADP+ (R07495, EC 1.1.1.270). Catalysed by 3-keto steroid reductase: I302_102921 (30206016).
Step 10: 4alpha-Methylzymosterol => 4alpha-Carboxy-5alpha-cholesta-8,24-dien-3beta-ol. 4alpha-Methylzymosterol + 6 Ferrocytochrome b5 + 3 Oxygen + 6 H+ <=> 4alpha-Carboxy-5alpha-cholesta-8,24-dien-3beta-ol + 6 Ferricytochrome b5 + 4 H2O (R12403, EC 1.14.18.9). Catalysed by methylsterol monooxygenase: I302_104361.
Step 11: 4alpha-Carboxy-5alpha-cholesta-8,24-dien-3beta-ol => Zymosterone. 4alpha-Carboxy-5alpha-cholesta-8,24-dien-3beta-ol + NADP+ <=> Zymosterone + NADPH + H+ + CO2 (R12404, EC 1.1.1.170). Catalysed by sterol-4alpha-carboxylate 3-dehydrogenase (decarboxylating): I302_100473.
Step 12: Zymosterone => Zymosterol. Zymosterone + NADPH + H+ <=> Zymosterol + NADP+ (R12405, EC 1.1.1.270). Catalysed by 3-keto steroid reductase: I302_102921.
Step 13: Zymosterol => Fecosterol. S-Adenosyl-L-methionine + Zymosterol <=> S-Adenosyl-L-homocysteine + Fecosterol (R04427, EC 2.1.1.41). Catalysed by sterol 24-C-methyltransferase: I302_105110 (30212796).
Step 14: Fecosterol <=> Episterol (R07497). Catalysed by C-8 sterol isomerase: I302_103129 (30206228).
Step 15: Episterol => 5-Dehydroepisterol. Episterol + 2 Ferrocytochrome b5 + Oxygen + 2 H+ <=> 5-Dehydroepisterol + 2 Ferricytochrome b5 + 2 H2O (R07491, EC 1.14.19.20). Catalysed by Delta7-sterol 5-desaturase: I302_103243 (30206341).
Step 16: 5-Dehydroepisterol => Ergosta-5,7,22,24(28)-tetraen-3beta-ol. 5-Dehydroepisterol + NADPH + H+ + Oxygen <=> Ergosta-5,7,22,24(28)-tetraen-3beta-ol + NADP+ + 2 H2O (R07506, EC 1.14.19.41). Catalysed by sterol 22-desaturase: I302_101207 (30208979).
Step 17: Ergosta-5,7,22,24(28)-tetraen-3beta-ol => Ergosterol. Ergosterol + NADP+ <=> Ergosta-5,7,22,24(28)-tetraen-3beta-ol + NADPH + H+ (R05641, EC 1.3.1.71). Catalysed by Delta24(24(1))-sterol reductase: I302_104137 (30207244).
Step 18: Ergosterol => Vitamin D2. Ergosterol + hn <=> Vitamin D2 (R03677). Non-enzymatic.

[Further reactions]
  Cycloartenol => 24-Methylidenecycloartanol. Cycloartenol + S-Adenosyl-L-methionine <=> 24-Methylidenecycloartanol + S-Adenosyl-L-homocysteine (R07481, EC 2.1.1.41). Catalysed by sterol 24-C-methyltransferase: I302_105110.
  Obtusifoliol => 4alpha-Methyl-5alpha-ergosta-8,14,24(28)-trien-3beta-ol. Obtusifoliol + 3 [Reduced NADPH---hemoprotein reductase] + 3 Oxygen <=> 4alpha-Methyl-5alpha-ergosta-8,14,24(28)-trien-3beta-ol + Formate + 3 [Oxidized NADPH---hemoprotein reductase] + 4 H2O (R05731, EC 1.14.14.154). Catalysed by sterol 14alpha-demethylase: I302_105700.
  4alpha-Methyl-5alpha-ergosta-8,14,24(28)-trien-3beta-ol => 4alpha-Methylfecosterol. 4alpha-Methyl-5alpha-ergosta-8,14,24(28)-trien-3beta-ol + NADPH + H+ <=> 4alpha-Methylfecosterol + NADP+ (R07483, EC 1.3.1.70). Catalysed by Delta14-sterol reductase: I302_105723.
  Delta7-Avenasterol => 5-Dehydroavenasterol. Delta7-Avenasterol + 2 Ferrocytochrome b5 + Oxygen + 2 H+ <=> 5-Dehydroavenasterol + 2 Ferricytochrome b5 + 2 H2O (R07486, EC 1.14.19.20). Catalysed by Delta7-sterol 5-desaturase: I302_103243.
  Lathosterol => 7-Dehydrocholesterol. Lathosterol + 2 Ferrocytochrome b5 + Oxygen + 2 H+ <=> 7-Dehydrocholesterol + 2 Ferricytochrome b5 + 2 H2O (R07215, EC 1.14.19.20). Catalysed by Delta7-sterol 5-desaturase: I302_103243.
  Episterol => 5,7,24(28)-Ergostatrienol. Episterol + 2 Ferrocytochrome b5 + Oxygen + 2 H+ <=> 5,7,24(28)-Ergostatrienol + 2 Ferricytochrome b5 + 2 H2O (R07505). Catalysed by Delta7-sterol 5-desaturase: I302_103243.
  Lanosterol => 4,4-Dimethyl-5alpha-cholesta-8,14,24-trien-3beta-ol. Lanosterol + 6 Reduced ferredoxin + 6 H+ + 3 Oxygen <=> 4,4-Dimethyl-5alpha-cholesta-8,14,24-trien-3beta-ol + Formate + 6 Oxidized ferredoxin + 4 H2O (R12323, EC 1.14.15.36). Catalysed by sterol 14alpha-demethylase: I302_105700.
  Cholesterol <=> Cholesterol ester. Acyl-CoA + Cholesterol <=> CoA + Cholesterol ester (R01461, EC 2.3.1.26). Catalysed by sterol O-acyltransferase: I302_101520 (30204603).
  Cholesterol ester => Cholesterol. Cholesterol ester + H2O <=> Cholesterol + Fatty acid (R01462, EC 3.1.1.13). Catalysed by lysosomal acid lipase/cholesteryl ester hydrolase: I302_100603 (30208376).

[Modules complete in this genome]
  Ergocalciferol biosynthesis, FPP => ergosterol/ergocalciferol (M00102)
